Organism: Nocardia arthritidis. Proteins placed by automatic annotation (unreviewed entries).

Other members. Genes: F5544_00905 (A0A6G9Y4W5)

Pathway: cell wall polysaccharide biosynthesis (cell wall biogenesis) in Nocardia arthritidis.
